# RNA processing > organelle machinery > RNA modification

Organism: Anthoceros agrestis
Source: MapMan bin assignment (PLAZA 5.0)

RNA processing > organelle machinery > RNA modification > tRNA modification (4):
AagrBONN_evm.TU.Sc2ySwM_228.2622, AagrBONN_evm.TU.Sc2ySwM_340.361, AagrBONN_evm.TU.Sc2ySwM_117.3752, AagrBONN_evm.TU.Sc2ySwM_368.606

RNA processing > organelle machinery > RNA modification > rRNA methylation (2):
AagrBONN_evm.TU.Sc2ySwM_228.2079, AagrBONN_evm.TU.Sc2ySwM_362.1618

RNA processing > organelle machinery > RNA modification > C-to-U RNA editing (8):
AagrBONN_evm.TU.Sc2ySwM_344.1953, AagrBONN_evm.TU.Sc2ySwM_117.2521, AagrBONN_evm.TU.Sc2ySwM_369.443, AagrBONN_evm.TU.Sc2ySwM_117.1075, AagrBONN_evm.TU.Sc2ySwM_117.3048, AagrBONN_evm.TU.Sc2ySwM_368.2116, AagrBONN_evm.TU.Sc2ySwM_117.1827, AagrBONN_evm.TU.Sc2ySwM_344.205

Identifier: 16.11.3
Parent bin: RNA processing > organelle machinery
Child terms with annotated genes: RNA processing > organelle machinery > RNA modification > tRNA modification (4); RNA processing > organelle machinery > RNA modification > rRNA methylation (2); RNA processing > organelle machinery > RNA modification > C-to-U RNA editing (8)
